Carbohydrate-active enzymes of one genome, by CAZy family (locus or protein name [GenBank protein]).
Glycoside Hydrolases (GH) in 5 proteins; GlycosylTransferases (GT) in 30 proteins; Polysaccharide Lyases (PL) in 1 proteins; Carbohydrate Esterases (CE) in 1 proteins; Carbohydrate-Binding Modules (CBM) in 1 proteins

GH3
  MTT32_04685 [YDA17141.1]
GH23
  MTT32_07005 [YDA15771.1]
GH23+CBM50+CBM50
  MTT32_07100 [YDA15789.1]
GHnc
  MTT32_07095 [YDA15788.1]
  MTT32_04865 (MltG) [YDA15367.1]
GT2
  MTT32_00645 [YDA16399.1]
  MTT32_07830 [YDA15932.1]
  MTT32_07870 [YDA15940.1]
  MTT32_02045 [YDA16652.1]
  MTT32_00650 [YDA16400.1]
  MTT32_07630 [YDA15893.1]
GT4
  MTT32_07605 (PglA) [YDA15888.1]
  MTT32_07620 [YDA15891.1]
  MTT32_07840 [YDA15934.1]
  MTT32_07615 [YDA15890.1]
  MTT32_00655 [YDA16401.1]
  MTT32_07625 [YDA15892.1]
  MTT32_07865 [YDA15939.1]
  MTT32_02160 [YDA16673.1]
  MTT32_00640 [YDA16398.1]
GT9
  MTT32_02165 (WaaF) [YDA16674.1]
  MTT32_07835 (RfaQ) [YDA15933.1]
  MTT32_07820 (WaaC) [YDA15930.1]
GT19
  MTT32_07525 (LpxB) [YDA15872.1]
GT25
  MTT32_07855 [YDA15937.1]
  MTT32_07635 [YDA15894.1]
GT28
  MTT32_05070 (MurG) [YDA15407.1]
GT30
  MTT32_05410 (WaaA) [YDA15471.1]
GT51
  MTT32_05010 (PbpC) [YDA15395.1]
  MTT32_03790 [YDA16982.1]
GT66
  MTT32_07645 [YDA15896.1]
  MTT32_07610 [YDA15889.1]
GT119
  MTT32_05065 [YDA15406.1]
  MTT32_02935 [YDA16821.1]
GT121
  MTT32_07875 [YDA15941.1]
PL1
  MTT32_02065 [YDA16656.1]
CE11
  MTT32_02655 (LpxC) [YDA16770.1]

Together, these records describe Campylobacter concisus CCONP14I1.